One subsystem of EMBL GEMs Roseivirga spongicola UST030701 084, a genome-scale metabolic model of Roseivirga spongicola UST030701 084: 38 reactions and 17 genes.
The model file names no subsystems; reactions are grouped by the subsystem or pathway that their identifiers have in BiGG, VMH, KEGG or MetaCyc, so a group may be only a fragment of its pathway.

reaction | equation | compartment | EC | gene rule | PMID
Acetoacetate transport via proton symport | Acetoacetate [extracellular space] + H+ [extracellular space] <=> Acetoacetate [cytosol] + H+ [cytosol] | several | - | WP_068223073.1 | -
Acetaldehyde reversible transport | Acetaldehyde [extracellular space] <=> Acetaldehyde [cytosol] | several | - | none (spontaneous) | -
L alanine reversible transport via proton symport | L-Alanine [extracellular space] + H+ [extracellular space] <=> L-Alanine [cytosol] + H+ [cytosol] | several | - | WP_068222108.1 | -
Alanine-Sodium symporter | L-Alanine [extracellular space] + Sodium [extracellular space] => L-Alanine [cytosol] + Sodium [cytosol] | several | - | WP_068219179.1 or WP_068222108.1 | -
L arganine reversible transport via proton symport | L-Arginine [extracellular space] + H+ [extracellular space] => L-Arginine [cytosol] + H+ [cytosol] | several | - | WP_068215909.1 | -
ARGtiDF | L-Arginine [extracellular space] <=> L-Arginine [cytosol] | several | - | WP_068215909.1 | -
Butyrate transport via proton symport, reversible | Butyrate (n-C4:0) [extracellular space] + H+ [extracellular space] <=> Butyrate (n-C4:0) [cytosol] + H+ [cytosol] | several | - | WP_068223073.1 | -
CO2 transporter via diffusion | CO2 [extracellular space] <=> CO2 [cytosol] | several | - | none (spontaneous) | -
Deoxyadenosine transport in via proton symport | Deoxyadenosine [extracellular space] + H+ [extracellular space] => Deoxyadenosine [cytosol] + H+ [cytosol] | several | - | WP_068221420.1 | -
Deoxycytidine transport in via proton symport | Deoxycytidine [extracellular space] + H+ [extracellular space] => Deoxycytidine [cytosol] + H+ [cytosol] | several | - | WP_068221420.1 | -
Deoxyribose transport via ABC system | ATP [cytosol] + H2O [cytosol] + Deoxyribose [extracellular space] => ADP [cytosol] + H+ [cytosol] + Phosphate [cytosol] + Deoxyribose [cytosol] | several | - | - | -
Deoxyuridine transport in via proton symport | Deoxyuridine [extracellular space] + H+ [extracellular space] => Deoxyuridine [cytosol] + H+ [cytosol] | several | - | WP_068221420.1 | -
Ethanolamine transport via diffusion  extracellular | Ethanolamine [extracellular space] <=> Ethanolamine [cytosol] | several | - | - | -
Glyceraldehyde facilitated diffusion | D-Glyceraldehyde [extracellular space] <=> D-Glyceraldehyde [cytosol] | several | - | WP_068220674.1 | -
Glycolate transport via proton symport, reversible | Glycolate [extracellular space] + H+ [extracellular space] <=> Glycolate [cytosol] + H+ [cytosol] | several | - | - | -
Glycerol transport via channel | Glycerol [cytosol] <=> Glycerol [extracellular space] | several | - | WP_068220674.1 | -
Glycine reversible transport via proton symport | Glycine [extracellular space] + H+ [extracellular space] <=> Glycine [cytosol] + H+ [cytosol] | several | - | WP_068222108.1 | -
Glutathione transport | Reduced glutathione [extracellular space] => Reduced glutathione [cytosol] | several | - | - | -
H2O transport via diffusion | H2O [extracellular space] <=> H2O [cytosol] | several | - | none (spontaneous) | -
H2St | Hydrogen sulfide [extracellular space] <=> Hydrogen sulfide [cytosol] | several | - | none (spontaneous) | -
L-idonate transport via proton symport, reversible | H+ [extracellular space] + L-Idonate [extracellular space] <=> H+ [cytosol] + L-Idonate [cytosol] | several | 3.6.3 | WP_068222545.1 | -
Potassium reversible transport  via proton symport | H+ [extracellular space] + Potassium [extracellular space] => H+ [cytosol] + Potassium [cytosol] | several | - | WP_068223513.1 | -
Lactose transport via proton symport | H+ [extracellular space] + Lactose [extracellular space] <=> H+ [cytosol] + Lactose [cytosol] | several | - | - | -
LYStiDF | L-Lysine [extracellular space] <=> L-Lysine [cytosol] | several | - | WP_068215909.1 | -
Nicotinic acid transport | Nicotinate [extracellular space] => Nicotinate [cytosol] | several | - | - | -
Sodium proton antiporter  HNA is 11 | Sodium [cytosol] + H+ [extracellular space] => H+ [cytosol] + Sodium [extracellular space] | several | - | WP_068220006.1 or WP_068221612.1 or WP_068222624.1 | -
Ammonia reversible transport | Ammonium [extracellular space] <=> Ammonium [cytosol] | several | - | WP_068217550.1 (can also be spontaneous) | -
O2 transport  diffusion | O2 [extracellular space] <=> O2 [cytosol] | several | - | none (spontaneous) | -
Phosphate reversible transport via symport | H+ [extracellular space] + Phosphate [extracellular space] <=> H+ [cytosol] + Phosphate [cytosol] | several | - | WP_068218214.1 | -
L proline reversible transport via proton symport | H+ [extracellular space] + L-Proline [extracellular space] <=> H+ [cytosol] + L-Proline [cytosol] | several | - | WP_068217658.1 | -
Na+/Proline-L symporter | Sodium [extracellular space] + L-Proline [extracellular space] => Sodium [cytosol] + L-Proline [cytosol] | several | - | WP_068215728.1 | -
Spermidine transport out via proton antiport | Spermidine [cytosol] + H+ [extracellular space] => H+ [cytosol] + Spermidine [extracellular space] | several | - | WP_068223033.1 | -
Succinate transport via proton symport | H+ [extracellular space] + Succinate [extracellular space] <=> H+ [cytosol] + Succinate [cytosol] | several | - | WP_068217793.1 | -
Thiamine transport in via proton symport | H+ [extracellular space] + Thiamin [extracellular space] => H+ [cytosol] + Thiamin [cytosol] | several | - | - | -
Urea transport via facilitate diffusion | Urea [extracellular space] <=> Urea [cytosol] | several | - | WP_068220674.1 | -
Uridine transport in via proton symport | H+ [extracellular space] + Uridine [extracellular space] => H+ [cytosol] + Uridine [cytosol] | several | - | WP_068221420.1 | -
Ornithine transport via diffusion | Ornithine [extracellular space] <=> Ornithine [cytosol] | several | - | WP_068215909.1 | -
Putrescine/ornithine antiporter | Ornithine [cytosol] + Putrescine [extracellular space] <=> Putrescine [cytosol] + Ornithine [extracellular space] | several | - | WP_068215909.1 | -

Subsystem: Transport, extracellular